Ligand: FGL1
Organism: Pan troglodytes

Receptors in cell-cell communication lists:
1. LAG3: listed by ConnectomeDB2025; inferred from the human pair; PMID 30580966